Organism: Haloarcula amylolytica JCM 13557. Proteins placed by automatic annotation (unreviewed entries).

Sub-pathway: isopentenyl diphosphate from (R)-mevalonate
Step 1 of 3: mevalonate kinase (EC 2.7.1.36). Genes: mvk (C442_11031, M0KLV1)
  (R)-mevalonate + ATP = (R)-5-phosphomevalonate + ADP + H(+) [RHEA:17065]

Pathway: isopentenyl diphosphate biosynthesis via mevalonate pathway (isoprenoid biosynthesis) in Haloarcula amylolytica JCM 13557.
